One subsystem of EMBL GEMs actinobacterium LLX17, a genome-scale metabolic model of actinobacterium LLX17: 6 reactions and 2 genes.
The model file names no subsystems; reactions are grouped by the subsystem or pathway that their identifiers have in BiGG, VMH, KEGG or MetaCyc, so a group may be only a fragment of its pathway.

- 3-Dehydroshikimate => H2O + 3,4-Dihydroxybenzoate in the cytosol. Dehydroshikimate dehydratase (EC 4.2.1.118), no gene assigned.
- O2 + 3,4-Dihydroxybenzoate => 2 H+ + Cis,cis-Butadiene-1,2,4-tricarboxylate in the cytosol. Protocatechuate 3 4 dioxygenase (EC 1.13.11.3), no gene assigned.
- H+ + Cis,cis-Butadiene-1,2,4-tricarboxylate => 4-Carboxymuconolactone in the cytosol. MUCCY kt (EC 5.5.1.2), no gene assigned.
- H+ + 4-Carboxymuconolactone => CO2 + 5-Oxo-4,5-dihydrofuran-2-acetate in the cytosol. 4CMLCL kt (EC 4.1.1.44), no gene assigned.
- H2O + 5-Oxo-4,5-dihydrofuran-2-acetate => H+ + 3-Oxoadipate in the cytosol. 3-oxoadipate enol-lactone hydrolase (EC 3.1.1.24), encoded by WP_023645010.1 or WP_081692472.1.
- Succinyl-CoA + 3-Oxoadipate => 3-Oxoadipyl-CoA + Succinate in the cytosol. 3-oxoadipate CoA-transferase (EC 2.8.3.6), no gene assigned.

Genes: WP_023645010.1, WP_081692472.1

Subsystem: Aromatic Compounds Degradation, B Ketoadipate pathway